Trans-cinnamate biosynthesis in Glycine soja

Class: Phenylpropanoid metabolism. Proteins placed by automatic annotation (unreviewed entries).

Sub-pathway: trans-cinnamate from L-phenylalanine
Step 1 of 1: phenylalanine ammonia-lyase (EC 4.3.1.24); phenylalanine/tyrosine ammonia-lyase (EC 4.3.1.25). Genes: pal2 (A0A068JEK8), D0Y65_005596 (A0A0B2RDD6), PAL (A0A1C7D1M0), D0Y65_054472 (A0A445F6T6), D0Y65_051852 (A0A445FIA3), D0Y65_036699 (A0A445HFV1), D0Y65_026125 (A0A445IIE7), D0Y65_027682 (A0A445IQM2), D0Y65_007520 (A0A445LDV2), D0Y65_007521 (A0A445LDW5)
  L-phenylalanine = (E)-cinnamate + NH4(+) [RHEA:21384]
